L-phenylalanine degradation in Brumicola pallidula DSM 14239 = ACAM 615

Class: Amino-acid degradation. Proteins placed by automatic annotation (unreviewed entries).

Sub-pathway: acetoacetate and fumarate from L-phenylalanine
Step 1 of 6: phenylalanine 4-monooxygenase (EC 1.14.16.1). Genes: phhA (GPAL_3302, K7A3T2)
  (6R)-L-erythro-5,6,7,8-tetrahydrobiopterin + L-phenylalanine + O2 = (4aS,6R)-4a-hydroxy-L-erythro-5,6,7,8-tetrahydrobiopterin + L-tyrosine [RHEA:20273]
